Organism: Trochodendron aralioides
Source: MapMan bin assignment (PLAZA 5.0)

Genes assigned to this bin (6):
TAR624G1169, TAR622G1117, TAR633G0761, TAR374G1082, TAR626G0215, TAR629G0892

MapMan bin: Protein modification > phosphorylation > protein aspartate phosphatase superfamily > FCP phosphatase families > subcluster B phosphatase
Identifier: 18.4.26.1.1
Parent bin: Protein modification > phosphorylation > protein aspartate phosphatase superfamily > FCP phosphatase families
